# Multi-process regulation > TOR (Target Of Rapamycin) signalling > TORC complex > regulatory component RAPTOR

Organism: Solanum lycopersicum
Source: MapMan bin assignment (MapMan store resource 539)

Genes assigned to this bin (2):
- LOC101246173 (regulatory-associated protein of TOR 1)
- Solyc10g076260

Identifier: 27.10.1.2
Parent bin: Multi-process regulation > TOR (Target Of Rapamycin) signalling > TORC complex
